One subsystem of EMBL GEMs Gramella forsetii KT0803, a genome-scale metabolic model of Gramella forsetii KT0803: 3 reactions and 2 genes.
The model file names no subsystems; reactions are grouped by the subsystem or pathway that their identifiers have in BiGG, VMH, KEGG or MetaCyc, so a group may be only a fragment of its pathway.

reaction | equation | compartment | EC | gene rule | PMID
L-2,3,4,5-tetrahydrodipicolinate N2-acetyltransferase | Acetyl-CoA + H2O + 2,3,4,5-Tetrahydrodipicolinate -> CoA + N-Acetyl-L-2-amino-6-oxopimelate | cytosol | 2.3.1.89 | WP_011709859.1 | -
E N-acetyl-L,L-diaminopimelate aminotransferase | L-Glutamate + N-Acetyl-L-2-amino-6-oxopimelate <-> 2-Oxoglutarate + N6-Acetyl-LL-2,6-diaminoheptanedioate | cytosol | 2.6.1.- | WP_011709972.1 | -
N-acetyl-L,L-diaminopimelate deacetylase | H2O + N6-Acetyl-LL-2,6-diaminoheptanedioate <-> LL-2,6-Diaminoheptanedioate + Acetate | cytosol | 3.5.1.47 | - | -

Subsystem: Lysine biosynthesis